Peptidoglycan biosynthesis in Brachybacterium muris UCD-AY4

Class: Cell wall biogenesis. Proteins placed by automatic annotation (unreviewed entries).

Member: D-alanine--D-alanine ligase (EC 6.3.2.4). Genes: ddl (D641_0114040, A0A022KR44)
  2 D-alanine + ATP = D-alanyl-D-alanine + ADP + phosphate + H(+) [RHEA:11224]
Member: UDP-N-acetylmuramate dehydrogenase (EC 1.3.1.98). Genes: murB (D641_0112345, A0A022KV46)
  UDP-N-acetyl-alpha-D-muramate + NADP(+) = UDP-N-acetyl-3-O-(1-carboxyvinyl)-alpha-D-glucosamine + NADPH + H(+) [RHEA:12248]
Member: glutamate racemase (EC 5.1.1.3). Genes: murI (D641_0114475, A0A022KQY5)
  L-glutamate = D-glutamate [RHEA:12813]
Member: UDP-N-acetylmuramoyl-L-alanine--D-glutamate ligase (EC 6.3.2.9). Genes: murD (D641_0105155, A0A022KVU1)
  UDP-N-acetyl-alpha-D-muramoyl-L-alanine + D-glutamate + ATP = UDP-N-acetyl-alpha-D-muramoyl-L-alanyl-D-glutamate + ADP + phosphate + H(+) [RHEA:16429]
Member: UDP-N-acetylglucosamine 1-carboxyvinyltransferase (EC 2.5.1.7). Genes: murA (D641_0114060, A0A022KQ18)
  phosphoenolpyruvate + UDP-N-acetyl-alpha-D-glucosamine = UDP-N-acetyl-3-O-(1-carboxyvinyl)-alpha-D-glucosamine + phosphate [RHEA:18681]
Member: UDP-N-acetylmuramate--L-alanine ligase (EC 6.3.2.8). Genes: murC (D641_0105140, A0A022KYE1)
  UDP-N-acetyl-alpha-D-muramate + L-alanine + ATP = UDP-N-acetyl-alpha-D-muramoyl-L-alanine + ADP + phosphate + H(+) [RHEA:23372]
Member: UDP-N-acetylmuramoyl-L-alanyl-D-glutamate--2,6-diaminopimelate ligase (EC 6.3.2.13). Genes: murE (D641_0105170, A0A022L2X3)
  UDP-N-acetyl-alpha-D-muramoyl-L-alanyl-D-glutamate + meso-2,6-diaminopimelate + ATP = UDP-N-acetyl-alpha-D-muramoyl-L-alanyl-gamma-D-glutamyl-meso-2,6-diaminopimelate + ADP + phosphate + H(+) [RHEA:23676]
Member: UDP-N-acetylmuramoyl-tripeptide--D-alanyl-D-alanine ligase (EC 6.3.2.10). Genes: murF (D641_0105165, A0A022KYE6)
  D-alanyl-D-alanine + UDP-N-acetyl-alpha-D-muramoyl-L-alanyl-gamma-D-glutamyl-meso-2,6-diaminopimelate + ATP = UDP-N-acetyl-alpha-D-muramoyl-L-alanyl-gamma-D-glutamyl-meso-2,6-diaminopimeloyl-D-alanyl-D-alanine + ADP + phosphate + H(+) [RHEA:28374]
Member: phospho-N-acetylmuramoyl-pentapeptide-transferase (EC 2.7.8.13). Genes: mraY (D641_0105160, A0A022KZT4)
  UDP-N-acetyl-alpha-D-muramoyl-L-alanyl-gamma-D-glutamyl-meso-2,6-diaminopimeloyl-D-alanyl-D-alanine + di-trans,octa-cis-undecaprenyl phosphate = di-trans,octa-cis-undecaprenyl diphospho-N-acetyl-alpha-D-muramoyl-L-alanyl-D-glutamyl-meso-2,6-diaminopimeloyl-D-alanyl-D-alanine + UMP [RHEA:28386]
Member: undecaprenyldiphospho-muramoylpentapeptide beta-N-acetylglucosaminyltransferase (EC 2.4.1.227). Genes: murG (D641_0105145, A0A022L2W6)
  di-trans,octa-cis-undecaprenyl diphospho-N-acetyl-alpha-D-muramoyl-L-alanyl-D-glutamyl-meso-2,6-diaminopimeloyl-D-alanyl-D-alanine + UDP-N-acetyl-alpha-D-glucosamine = di-trans,octa-cis-undecaprenyl diphospho-[N-acetyl-alpha-D-glucosaminyl-(1->4)]-N-acetyl-alpha-D-muramoyl-L-alanyl-D-glutamyl-meso-2,6-diaminopimeloyl-D-alanyl-D-alanine + UDP + H(+) [RHEA:31227]
Other members. Genes: D641_0105385 (A0A022KVX1), D641_0108400 (A0A022L0M7)
